phaeogem Undaria pinnatifida: inosine-5'-phosphate biosynthesis I
Organism: Undaria pinnatifida
4 reactions and 3 genes.

1. IMP 1,2-hydrolase (decyclizing) (IMPCYCLOHYDROLASE-RXN)
   IMP + H2O <-> 5-formamido-1-(5-phospho-D-ribosyl)-imidazole-4-carboxamide  (cytosol)
   Genes: UNPIN0098CG0210

2. 10-Formyltetrahydrofolate:5'-phosphoribosyl-5-amino-4- (AICARTRANSFORM-RXN)
   an N10-formyltetrahydrofolate + 5-amino-1-(5-phospho-D-ribosyl)imidazole-4-carboxamide <-> a tetrahydrofolate + 5-formamido-1-(5-phospho-D-ribosyl)-imidazole-4-carboxamide  (cytosol)
   Genes: UNPIN0098CG0210

3. 1-(5-Phosphoribosyl)-5-amino-4-carboxyimidazole:L-aspartate ligase (SAICARSYN-RXN)
   ATP + 5-amino-1-(5-phospho-D-ribosyl)imidazole-4-carboxylate + L-aspartate -> H+ + ADP + phosphate + 5'-phosphoribosyl-4-(N-succinocarboxamide)-5-aminoimidazole  (cytosol)
   Genes: UNPIN1841CG0020

4. 1-(5'-Phosphoribosyl)-5-amino-4-(N-succinocarboxamide)-imidazole (AICARSYN-RXN)
   5'-phosphoribosyl-4-(N-succinocarboxamide)-5-aminoimidazole -> fumarate + 5-amino-1-(5-phospho-D-ribosyl)imidazole-4-carboxamide  (cytosol)
   Genes: UNPIN0429CG0150